Organism: Cellulomonas uda. Proteins placed by automatic annotation (unreviewed entries).

Sub-pathway: sirohydrochlorin from precorrin-2
Step 1 of 1: precorrin-2 dehydrogenase (EC 1.3.1.76). Genes: CUD01_18860 (A0A4Y3KBX5)
  precorrin-2 + NAD(+) = sirohydrochlorin + NADH + 2 H(+) [RHEA:15613]

Pathway: siroheme biosynthesis (porphyrin-containing compound metabolism) in Cellulomonas uda.
